RNA processing > pre-mRNA splicing > U6-associated LSm accessory ribonucleoprotein complex > component LSm1
Amborella trichopoda, MapMan bin assignment (PLAZA 5.0)

Identifier: 16.2.3.1
Parent bin: RNA processing > pre-mRNA splicing > U6-associated LSm accessory ribonucleoprotein complex

Genes assigned to this bin (1):
- ATR0006G072
